Clusters of the STRING functional association network
Organism: Pseudomonas putida KT2440
Each line gives the genes, then the name.

PP_0161, PP_0162, PP_0267, PP_0272, PP_0350, PP_0351, PP_0352, PP_0667, PP_0668, PP_0669, PP_0700, PP_0703, PP_0704, PP_0861, PP_0862, PP_0865, PP_0866, PP_0867, PP_1006, PP_1007, PP_1008, PP_1446, PP_1847, PP_2192, PP_2193, PP_2419, PP_2420, PP_3084, PP_3085, PP_3086, PP_3155, PP_3555, PP_3575, PP_3576, fecI, PP_4208, fpvA, pvdS, PP_4606, PP_4607, PP_4608, PP_4609, PP_4610, PP_4611, PP_4612, fecA, PP_4755, selO, exbB, exbD, tonB, PP_5699 -> Siderophore transmembrane transport, and FecR protein
PP_0161, PP_0162, PP_0267, PP_0272, PP_0351, PP_0352, PP_0667, PP_0668, PP_0669, PP_0700, PP_0703, PP_0704, PP_0861, PP_0862, PP_0865, PP_0866, PP_0867, PP_1006, PP_1007, PP_1008, PP_1446, PP_1847, PP_2192, PP_2193, PP_2420, PP_3084, PP_3085, PP_3086, PP_3555, PP_3575, PP_3576, fecI, PP_4208, fpvA, pvdS, PP_4606, PP_4607, PP_4608, PP_4609, PP_4610, PP_4611, PP_4612, fecA, exbB, exbD, tonB, PP_5699 -> FecR protein, and Siderophore transmembrane transport
PP_0161, PP_0162, PP_0272, PP_0351, PP_0352, PP_0667, PP_0668, PP_0669, PP_0700, PP_0703, PP_0704, PP_0865, PP_0866, PP_0867, PP_1006, PP_1007, PP_1008, PP_2192, PP_2193, PP_3084, PP_3085, PP_3086, PP_3555, PP_3575, PP_3576, fecI, PP_4208, fpvA, pvdS, PP_4606, PP_4607, PP_4608, PP_4609, PP_4610, PP_4611, PP_4612, fecA, exbB, exbD, tonB, PP_5699 -> FecR protein, and RNA polymerase sigma-70 like
PP_0161, PP_0162, PP_0272, PP_0351, PP_0352, PP_0667, PP_0668, PP_0669, PP_0700, PP_0703, PP_0704, PP_0865, PP_0866, PP_0867, PP_1006, PP_1007, PP_1008, PP_3084, PP_3085, PP_3086, PP_3555, PP_3575, PP_3576, fecI, PP_4208, pvdS, PP_4606, PP_4607, PP_4608, PP_4609, PP_4610, PP_4611, PP_4612, PP_5699 -> FecR protein, and RNA polymerase sigma-70 like
PP_0161, PP_0162, PP_0272, PP_0351, PP_0352, PP_0667, PP_0668, PP_0669, PP_0700, PP_0703, PP_0704, PP_0865, PP_0866, PP_0867, PP_1006, PP_1007, PP_1008, PP_3084, PP_3085, PP_3086, PP_3555, PP_3575, PP_3576, fecI, PP_4208, pvdS -> FecR protein, and RNA polymerase sigma-70 like
PP_0161, PP_0162, PP_0272, PP_0351, PP_0352, PP_0667, PP_0668, PP_0669, PP_0700, PP_0703, PP_0704, PP_1006, PP_1007, PP_1008, PP_3555, PP_3575, PP_3576, fecI, PP_4208, pvdS -> FecR protein, and RNA polymerase sigma-70 like
PP_0272, PP_0351, PP_0352, PP_0667, PP_0668, PP_0669, PP_0700, PP_0703, PP_0704, PP_3555, PP_3575, PP_3576, fecI, PP_4208, pvdS -> FecR protein, and RNA polymerase sigma-70 like
PP_0272, PP_0351, PP_0352, PP_0700, PP_0703, PP_0704, PP_3575, PP_3576, fecI, pvdS -> FecR protein, and Regulation of metal ion transport
PP_0700, PP_3575, PP_3576, fecI, pvdS -> FecR protein, and Response to iron ion
PP_0667, PP_0668, PP_0669, PP_3555, PP_4208 -> Sigma-70, region 4, and FecR protein
hslR, hslO, clpB, groS, groL, lon-I, PP_1487, htpX, ibpA, clpP, clpX, lon-II, PP_3234, PP_3267, PP_3312, PP_3313, PP_3314, PP_3316, yccA, serS, crcB, rarA, ftsK, aat, ate, clpA, clpS, htpG, dnaJ, dnaK, grpE, cbpM, cbpA, hslV, hslU -> Stress response, and Chaperone
PP_0161, PP_0162, PP_1006, PP_1007, PP_1008 -> Outer membrane protein beta-barrel family, and FecR protein
hslR, hslO, clpB, groS, groL, lon-I, ibpA, clpP, clpX, lon-II, PP_3234, PP_3267, PP_3312, PP_3313, PP_3314, PP_3316, htpG, dnaJ, dnaK, grpE, cbpM, cbpA, hslV, hslU -> Stress response, and HslUV protease complex
PP_4606, PP_4607, PP_4608, PP_4611, PP_4612 -> Regulation of metal ion transport, and Domain of unknown function (DUF4974)
PP_2193, fpvA, exbB, exbD, tonB -> Mixed, incl. TonB, C-terminal, and Biopolymer transport protein ExbD/TolR
clpB, groS, groL, lon-I, ibpA, clpP, clpX, lon-II, PP_3267, htpG, dnaJ, dnaK, grpE, hslV, hslU -> Stress response, and HslUV protease complex
PP_0267, PP_0861, PP_0862, PP_1446, PP_1847, PP_2420 -> Siderophore transmembrane transport
clpB, groS, groL, ibpA, htpG, dnaJ, dnaK, grpE, hslV, hslU -> Stress response, and HslUV protease complex
PP_2416, PP_2417, PP_2418, PP_2590, fatB, PP_2592, PP_2593, fatD, PP_2595, PP_2596, PP_2597, PP_4686, hmuV, PP_4688, PP_4689 -> Mixed, incl. ABC transporter, permease protein, BtuC-like, and Periplasmic binding protein
fatB, PP_2592, PP_2593, fatD, PP_2595, PP_2596 -> Mixed, incl. ABC transporter, permease protein, BtuC-like, and Periplasmic binding protein
groS, groL, dnaJ, dnaK, grpE -> ATP-dependent protein folding chaperone, and ATPase regulator activity
PP_2416, PP_2417, PP_2418, PP_4686, hmuV, PP_4688, PP_4689 -> Mixed, incl. Siderophore-dependent iron import into cell, and Periplasmic binding protein
bfr-I, PP_1004, hemO, bfr-II, PP_1083, PP_2581, PP_2582, PP_2583, PP_4512, PP_4856, PP_4870 -> Mixed, incl. Bacterioferritin, and Heme oxygenase
bfr-I, hemO, bfr-II, PP_1083, PP_2582, PP_4856 -> Bacterioferritin, and Heme oxygenase
PP_3329, PP_3330, PP_3331, PP_3332, PP_4615, PP_5600 -> Mixed, incl. Phosphate-starvation-induced PsiE-like, and Cytochrome c, class IE
PP_0116, znuB, znuC, fur-2, PP_0120, PP_0486, PP_0487, PP_0488, PP_0664, PP_1627, pncC, PP_2563, PP_2800, PP_2900, pvdQ, PP_3795, pvdA, PP_3797, PP_3798, PP_3799, PP_3800, PP_3801, PP_3802, PP_3803, PP_3804, PP_3807, PP_3808, pvdR, pvdT, ompQ, pvdP, pvdM, pvdN, pvdO, pvdE, pvdD, pvdJ, pvdI, PP_4222, pvdH, pvdL, pvdY, PP_4421, PP_4423, PP_4432 -> Mixed, incl. Secondary metabolite biosynthetic process, and Response to zinc ion
PP_0664, PP_2800, pvdQ, pvdA, PP_3807, PP_3808, pvdR, pvdT, ompQ, pvdP, pvdM, pvdN, pvdO, pvdE, pvdD, pvdJ, pvdI, PP_4222, pvdH, pvdL, pvdY, PP_4421, PP_4423, PP_4432 -> Siderophore metabolic process, and Condensation domain
pvdQ, pvdA, PP_3807, PP_3808, pvdR, pvdT, ompQ, pvdP, pvdM, pvdN, pvdO, pvdE, pvdD, pvdJ, pvdI, PP_4222, pvdL, pvdY -> Siderophore metabolic process, and Condensation domain
pvdQ, pvdA, PP_3807, PP_3808, pvdE, pvdD, pvdJ, pvdI, PP_4222, pvdL, pvdY -> Condensation domain, and Siderophore metabolic process
PP_3807, PP_3808, pvdD, pvdJ, pvdI, PP_4222 -> Condensation domain, and Thioesterase
pvdR, pvdT, ompQ, pvdP, pvdM, pvdN, pvdO -> Siderophore metabolic process
PP_0664, PP_2800, pvdH, PP_4421, PP_4423, PP_4432 -> Mixed, incl. 2,4-diaminobutyrate 4-transaminase, and Homoserine dehydrogenase
PP_0116, znuB, znuC, fur-2, PP_0120, PP_1627, pncC, PP_2900, PP_3795, PP_3797, PP_3798, PP_3799, PP_3800, PP_3801, PP_3802, PP_3803, PP_3804 -> Mixed, incl. Response to zinc ion, and Zinc-uptake complex component A periplasmic
znuB, znuC, PP_0120, PP_3797, PP_3798, PP_3799, PP_3800, PP_3801, PP_3802, PP_3803, PP_3804 -> Mixed, incl. Zinc-uptake complex component A periplasmic, and ABC transporter, TroCD-like
znuB, znuC, PP_0120, PP_3801, PP_3802, PP_3803 -> Response to zinc ion, and Adhesion lipoprotein
PP_3797, PP_3798, PP_3799, PP_3800, PP_3804 -> Mixed, incl. Zinc-uptake complex component A periplasmic, and PepSY-associated TM region
PP_0505, PP_0506, PP_0507, PP_0508, PP_0509, PP_3321, PP_3323, PP_3325, PP_3326, ydcP, PP_3733, PP_3734, PP_3735, PP_4398, zinU, PP_4640, yjiY, PP_5333, PP_5334, PP_5359, PP_5360, PP_5361, PP_5362 -> Mixed, incl. CobW/HypB/UreG, nucleotide-binding domain, and Protein of unknown function DUF3299
PP_0505, PP_0506, PP_0507, PP_0508, PP_0509, ydcP, PP_3733, PP_3734, PP_3735, PP_4398, PP_5333, PP_5334 -> Mixed, incl. Protein of unknown function DUF3299, and MacB, ATP-binding domain
PP_0505, PP_0506, PP_0507, PP_0508, PP_0509 -> Mixed, incl. Protein of unknown function DUF3299, and MacB, ATP-binding domain
ydcP, PP_3733, PP_3734, PP_3735, PP_4398 -> Mixed, incl. Peptidase U32, and Membrane component of ABC transporter, predicted
